Organism: Flavobacterium sandaracinum. Proteins placed by automatic annotation (unreviewed entries).

Sub-pathway: AMP from ADP
Step 1 of 1: adenylate kinase (EC 2.7.4.3). Genes: adk (E0F91_16910, A0A4R5CLN7)
  AMP + ATP = 2 ADP [RHEA:12973]

Sub-pathway: AMP from adenine
Step 1 of 1: adenine phosphoribosyltransferase (EC 2.4.2.7). Genes: apt (E0F91_02650, A0A4R5D236)
  AMP + diphosphate = 5-phospho-alpha-D-ribose 1-diphosphate + adenine [RHEA:16609]

Pathway: AMP biosynthesis via salvage pathway (purine metabolism) in Flavobacterium sandaracinum.
